Phytohormone action > jasmonic acid > biosynthesis > oxophytodienoate export protein (JASSY)
Ananas comosus, MapMan bin assignment (PLAZA 5.0)

Identifier: 11.7.1.5
Parent bin: Phytohormone action > jasmonic acid > biosynthesis

Genes assigned to this bin (1):
- LOC109722620 (uncharacterized LOC109722620)
